# Cdc6
Organism: Mus musculus (translated from human by orthology)
Evidence: text mining, prediction, high-throughput screens or automatic expansion of pathway diagrams; not curated as such by hand
Identifier: A0A0R4J145

Text-mined or predicted regulation:
1. Gsk3b (Glycogen synthase kinase-3 beta) acts on Cdc6 [NetworKIN; PMID 17570479]
2. Mapk14 (Mitogen-activated protein kinase 14) acts on Cdc6 [NetworKIN; PMID 17570479]
3. Plk4 (Serine/threonine-protein kinase PLK4) acts on Cdc6 [REACH, Sparser; PMID 29237113]
4. Hmga1 (High mobility group protein HMG-I/HMG-Y) induces transcription of Cdc6 [GEREDB; PMID 19633359]
5. Transcription factors without a cited paper, each regulates transcription of Cdc6: Cebpa, Ctcf, Ets1, Fos, Hnf4a, Tfap2c [PAZAR, DoRothEA confidence D]; Sin3a [ENCODE-proximal]